Pyrimidine biosynthesis in Micrococcus luteus NCTC 2665

Genome GCF_000023205.1 (Actinomycetota); 9 of 10 orthologous groups present.

- PyrB, Asparta (COG0540; Hte carbamoyltransferase, catalytic subunit): MLUT_RS17825 (WP_010078596.1, 327 aa)
- AllB, Dihydroorotase (COG0044; EC 3.5.2.3): MLUT_RS17820 (WP_012750894.1, 459 aa)
- PyrD, Dihydroorotate dehydrogenase (COG0167; EC 1.3.5.2): MLUT_RS17645 (WP_010078630.1, 375 aa)
- PyrE, Orotate phosphoribosyltransferase (COG0461; EC 2.4.2.10): MLUT_RS12555 (WP_036335908.1, 198 aa)
- PyrF, Orotidine-5'-phosphate decarboxylase (COG0284; EC 4.1.1.23): MLUT_RS17800 (WP_012750892.1, 295 aa)
- Adk, Adenylate kinase (COG0563; EC 2.7.4.3): MLUT_RS19975 (WP_010080395.1, 205 aa), MLUT_RS21960 (WP_010080018.1, 189 aa)
- PyrH, Uridylate kinase (COG0528; EC 2.7.4.22): MLUT_RS14925 (WP_029248229.1, 255 aa)
- Ndk, Nucleoside diphosphate kinase (COG0105; EC 2.7.4.6): MLUT_RS16560 (WP_012750845.1, 140 aa)
- PyrG, CTP synthase (UTP-ammonia lyase) (COG0504; EC 6.3.4.2): MLUT_RS18590 (WP_029248187.1, 569 aa)
Not found in this genome: PyrC (COG0418)
